MapMan bin: RNA processing > pre-mRNA splicing > U2-type-intron-specific major spliceosome > U4/U6 U5 small nuclear ribonucleoprotein particle (snRNP)
Species: Oryza alta
Database: MapMan bin assignment (PLAZA 5.0)
Identifier: 16.2.1.5
Parent bin: RNA processing > pre-mRNA splicing > U2-type-intron-specific major spliceosome
Child terms with annotated genes: RNA processing > pre-mRNA splicing > U2-type-intron-specific major spliceosome > U4/U6 U5 small nuclear ribonucleoprotein particle (snRNP) > protein factor (snRNP27) (2); RNA processing > pre-mRNA splicing > U2-type-intron-specific major spliceosome > U4/U6 U5 small nuclear ribonucleoprotein particle (snRNP) > protein factor (PRPF3) (2); RNA processing > pre-mRNA splicing > U2-type-intron-specific major spliceosome > U4/U6 U5 small nuclear ribonucleoprotein particle (snRNP) > protein factor (USP39) (2)

RNA processing > pre-mRNA splicing > U2-type-intron-specific major spliceosome > U4/U6 U5 small nuclear ribonucleoprotein particle (snRNP) > protein factor (snRNP27) (2):
- GWHGAZTO069885
- GWHGAZTO018343

RNA processing > pre-mRNA splicing > U2-type-intron-specific major spliceosome > U4/U6 U5 small nuclear ribonucleoprotein particle (snRNP) > protein factor (PRPF3) (2):
GWHGAZTO050296, GWHGAZTO096797

RNA processing > pre-mRNA splicing > U2-type-intron-specific major spliceosome > U4/U6 U5 small nuclear ribonucleoprotein particle (snRNP) > protein factor (USP39) (2):
GWHGAZTO051283, GWHGAZTO097726
